Regulon: Glyma.13G193700 targets
Species: Glycine max
Database: PlantRegMap
Method: promoter motif matches that lie in conserved elements or pass the FunTFBS conservation filter

Targets with a functional binding site (FunTFBS) (28):
Glyma.01G167900 Glyma.02G009500 Glyma.02G070000 Glyma.04G055600 Glyma.04G145100 Glyma.04G173000 Glyma.04G199300 Glyma.05G015000 Glyma.06G209100 Glyma.08G129600 Glyma.08G135200 Glyma.08G206600 Glyma.09G097500 Glyma.09G131200 Glyma.10G010100 Glyma.11G075400 Glyma.11G142900 Glyma.12G072000 Glyma.12G074400 Glyma.12G186200 Glyma.13G094800 Glyma.13G331000 Glyma.15G089600 Glyma.16G046100 Glyma.17G065500
Glyma.17G123500 Glyma.18G259500 Glyma.U033700

Targets with a motif in a conserved element (128):
Glyma.18G071000, Glyma.04G225500, Glyma.01G015800, Glyma.07G133200, Glyma.15G203600, Glyma.20G128400, Glyma.12G128100, Glyma.09G238200, Glyma.06G157400, Glyma.03G247400, Glyma.18G062100, Glyma.05G112700, Glyma.09G195500, Glyma.13G012900, Glyma.09G283000, Glyma.01G180300, Glyma.18G030000, Glyma.06G277400, Glyma.01G016600, Glyma.03G083000, Glyma.05G117000, Glyma.04G026000, Glyma.12G004900, Glyma.11G230200, Glyma.06G312000,
Glyma.09G146800, Glyma.01G206600, Glyma.11G154700, Glyma.14G124000, Glyma.20G006700, Glyma.15G077000, Glyma.03G224700, Glyma.13G013500, Glyma.06G184600, Glyma.12G081500, Glyma.09G020800, Glyma.14G087500, Glyma.08G250600, Glyma.10G213200, Glyma.13G318900, Glyma.05G207100, Glyma.05G035100, Glyma.06G010700, Glyma.05G106200, Glyma.09G032400, Glyma.20G186300, Glyma.07G093700, Glyma.17G034900, Glyma.02G297800, Glyma.10G162400,
Glyma.06G312300, Glyma.08G312600, Glyma.08G140100, Glyma.07G189000, Glyma.06G244800, Glyma.08G335900, Glyma.04G180100, Glyma.19G004200, Glyma.08G282300, Glyma.13G019400, Glyma.12G181900, Glyma.17G092200, Glyma.13G003800, Glyma.04G141400, Glyma.18G192200, Glyma.03G106600, Glyma.18G273400, Glyma.08G147200, Glyma.03G105800, Glyma.04G252000, Glyma.02G093300, Glyma.04G168700, Glyma.18G015500, Glyma.09G172000, Glyma.06G166200,
Glyma.15G226000, Glyma.15G000200, Glyma.09G182600, Glyma.15G127200, Glyma.13G015600, Glyma.16G022500, Glyma.05G129800, Glyma.16G151500, Glyma.17G154300, Glyma.19G095400, Glyma.05G007500, Glyma.13G020900, Glyma.08G181100, Glyma.06G089600, Glyma.09G273500, Glyma.06G116200, Glyma.01G024400, Glyma.02G284700, Glyma.02G111700, Glyma.05G175600, Glyma.09G010800, Glyma.17G025700, Glyma.08G132800, Glyma.09G039000, Glyma.13G236600,
Glyma.07G140900, Glyma.06G286400, Glyma.16G053800, Glyma.14G070900, Glyma.16G064700, Glyma.01G177600, Glyma.13G020000, Glyma.16G098700, Glyma.05G207000, Glyma.19G059500, Glyma.05G195000, Glyma.08G128000, Glyma.06G049900, Glyma.06G163400, Glyma.10G123800, Glyma.15G267600, Glyma.20G037600, Glyma.20G229100, Glyma.03G106400, Glyma.15G144100, Glyma.07G117700, Glyma.10G000100, Glyma.06G268300, Glyma.20G225000, Glyma.15G051200,
Glyma.11G125700, Glyma.08G303900, Glyma.18G108200
